Organism: Arcicella rosea. Proteins placed by automatic annotation (unreviewed entries).

Sub-pathway: menaquinol from 1,4-dihydroxy-2-naphthoate
Step 1 of 2: 1,4-dihydroxy-2-naphthoate polyprenyltransferase (EC 2.5.1.74). Genes: menA (HNP25_001686, A0A841ELI0)
  an all-trans-polyprenyl diphosphate + 1,4-dihydroxy-2-naphthoate + H(+) = a 2-demethylmenaquinol + CO2 + diphosphate [RHEA:26478]
Step 2 of 2: demethylmenaquinone methyltransferase (EC 2.1.1.163). Genes: menG (HNP25_001995, A0A841EPN0)
  a 2-demethylmenaquinol + S-adenosyl-L-methionine = a menaquinol + S-adenosyl-L-homocysteine + H(+) [RHEA:42640]

Not placed at a step:
Member: 2-succinyl-5-enolpyruvyl-6-hydroxy-3-cyclohexene-1-carboxylic-acid synthase (EC 2.2.1.9). Genes: menD (HNP25_003312, A0A841EP02)
  isochorismate + 2-oxoglutarate + H(+) = 5-enolpyruvoyl-6-hydroxy-2-succinyl-cyclohex-3-ene-1-carboxylate + CO2 [RHEA:25593]
Member: 1,4-dihydroxy-2-naphthoyl-CoA synthase (EC 4.1.3.36). Genes: menB (HNP25_003761, A0A841EXP2)
  2-succinylbenzoyl-CoA + H(+) = 1,4-dihydroxy-2-naphthoyl-CoA + H2O [RHEA:26562]

Pathway: menaquinone biosynthesis (quinol/quinone metabolism) in Arcicella rosea.
